Glycine biosynthesis in Allostigmatella aurantiaca

Class: Amino-acid biosynthesis. Proteins placed by automatic annotation (unreviewed entries).

Sub-pathway: glycine from L-serine
Step 1 of 1: glycine hydroxymethyltransferase (EC 2.1.2.1). Genes: glyA (SAMN05444354_13423, A0A1H8ENJ6)
  (6R)-5,10-methylene-5,6,7,8-tetrahydrofolate + glycine + H2O = (6S)-5,6,7,8-tetrahydrofolate + L-serine [RHEA:15481]
